EMBL GEMs Actinosynnema mirum DSM 43827: Citric Acid Cycle
Organism: Actinosynnema mirum DSM 43827
11 reactions and 20 genes.
The model file names no subsystems; reactions are grouped by the subsystem or pathway that their identifiers have in BiGG, VMH, KEGG or MetaCyc, so a group may be only a fragment of its pathway.

1. Oxoglutarate dehydrogenase (dihydrolipoamide S-succinyltransferase) (AKGDb), EC 2.3.1.61
   CoA + S Succinyldihydrolipoamide => Succinyl-CoA + Dihydrolipoamide  (cytosol)
   Genes: WP_015800192.1 or WP_015805651.1

2. Succinyl-CoA synthetase (ADP-forming) (SUCOAS), EC 6.2.1.5
   ATP + CoA + Succinate <=> ADP + Phosphate + Succinyl-CoA  (cytosol)
   Genes: WP_015805190.1 and WP_015805191.1

3. Fumarate reductase (FRD2)
   Fumarate + Menaquinol 8 => Menaquinone 8 + Succinate  (cytosol)
   Genes: (WP_015800268.1 and WP_015805146.1 and WP_015805147.1 and WP_015805148.1) or (WP_015800269.1 and WP_015805146.1 and WP_015805147.1 and WP_015805148.1) or (WP_015805146.1 and WP_015805147.1 and WP_015805148.1 and WP_015805149.1)

4. Fumarate reductase (FRD3), EC 1.3.99.1
   2-Demethylmenaquinol 8 + Fumarate => 2-Demethylmenaquinone 8 + Succinate  (cytosol)
   Genes: (WP_015800268.1 and WP_015805146.1 and WP_015805147.1 and WP_015805148.1) or (WP_015800269.1 and WP_015805146.1 and WP_015805147.1 and WP_015805148.1) or (WP_015805146.1 and WP_015805147.1 and WP_015805148.1 and WP_015805149.1)

5. Fumarase (FUM), EC 4.2.1.2
   Fumarate + H2O <=> L-Malate  (cytosol)
   Genes: WP_012783345.1 or WP_015800333.1

6. Malate dehydrogenase (MDH), EC 1.1.1.37
   L-Malate + NAD+ <=> H+ + NADH + Oxaloacetate  (cytosol)
   Genes: WP_015802605.1 or WP_015805176.1

7. Citrate synthase (CS), EC 2.3.3.3
   Acetyl-CoA + H2O + Oxaloacetate => Citrate + CoA + H+  (cytosol)
   Genes: WP_012783139.1 or WP_012783158.1 or WP_015802901.1

8. Aconitase (ACONT), EC 4.2.1.3
   Citrate <=> Isocitrate  (cytosol)
   Genes: WP_041836692.1

9. Isocitrate dehydrogenase (NADP) (ICDHyr), EC 1.1.1.42
   Isocitrate + NADP+ <=> 2-Oxoglutarate + CO2 + NADPH  (cytosol)
   Genes: WP_015805162.1

10. 2 oxoglutarate decarboxylase (OXGDC), EC 4.1.1.71
   2-Oxoglutarate + H+ => CO2 + Succinic semialdehyde  (cytosol)
   Genes: WP_015804941.1

11. Succinate dehydrogenase (SUCD1), EC 1.3.5.1
   FADH2 + Fumarate => FAD + Succinate  (cytosol)
   Genes: (WP_015800268.1 and WP_015805146.1 and WP_015805147.1 and WP_015805148.1) or (WP_015800269.1 and WP_015805146.1 and WP_015805147.1 and WP_015805148.1) or (WP_015805146.1 and WP_015805147.1 and WP_015805148.1 and WP_015805149.1)

Genes: WP_041836692.1, WP_015800192.1, WP_015805651.1, WP_012783139.1, WP_012783158.1, WP_015802901.1, WP_015800268.1, WP_015805146.1, WP_015805147.1, WP_015805148.1, WP_015800269.1, WP_015805149.1, WP_012783345.1, WP_015800333.1, WP_015805162.1, WP_015802605.1, WP_015805176.1, WP_015804941.1, WP_015805190.1, WP_015805191.1